# D-Amino acid metabolism - Myotis lucifugus (little brown bat)
KEGG pathway mlf00470
Organism: Myotis lucifugus (little brown bat) (Eukaryotes > Animals > Mammals > Chiroptera)
Genes are placed on KEGG's reference pathway by orthology. The organism may not use every step.
Class: Metabolism > Metabolism of other amino acids

[Reactions]
  cis-4-Hydroxy-D-proline => 1-Pyrroline-4-hydroxy-2-carboxylate. cis-4-Hydroxy-D-proline + Oxygen <=> 1-Pyrroline-4-hydroxy-2-carboxylate + Hydrogen peroxide (R04221, EC 1.4.3.3). Catalysed by D-amino-acid oxidase: DAO (102432979).
  D-Ornithine => 5-Amino-2-oxopentanoic acid. D-Ornithine + H2O + Oxygen <=> 5-Amino-2-oxopentanoic acid + Ammonia + Hydrogen peroxide (R02457, EC 1.4.3.3). Catalysed by D-amino-acid oxidase: DAO.
  D-Arginine => 5-Guanidino-2-oxopentanoate. D-Arginine + H2O + Oxygen <=> 5-Guanidino-2-oxopentanoate + Ammonia + Hydrogen peroxide (R02923, EC 1.4.3.3). Catalysed by D-amino-acid oxidase: DAO.
  D-Aspartate => Oxaloacetate. D-Aspartate + H2O + Oxygen <=> Oxaloacetate + Ammonia + Hydrogen peroxide (R00359, EC 1.4.3.1). Catalysed by D-aspartate oxidase: DDO (102426872).
  D-Glutamine => D-Glutamate. D-Glutamine + H2O <=> D-Glutamate + Ammonia (R01579, EC 3.5.1.2). Catalysed by glutaminase: GLS2 (102428292), GLS (102428641).
  D-Glutamate => 5-Oxo-D-proline. D-Glutamate <=> 5-Oxo-D-proline + H2O (R01583, EC 4.2.1.48). Catalysed by D-glutamate cyclase: DGLUCY (102432492).
  L-Serine <=> D-Serine (R00589, EC 5.1.1.18). Catalysed by serine racemase: SRR (102434001).
  D-Proline => 1-Pyrroline-2-carboxylate. D-Proline + Oxygen <=> 1-Pyrroline-2-carboxylate + Hydrogen peroxide (R02894, EC 1.4.3.3). Catalysed by D-amino-acid oxidase: DAO.

[Compounds on the reference map, across all species]
Pyruvate; L-Glutamate; 2-Oxoglutarate; Oxaloacetate; Glycine; L-Alanine; L-Lysine; L-Aspartate; L-Arginine; L-Glutamine; L-Serine; L-Methionine; L-Ornithine; L-Phenylalanine; Acetaldehyde; L-Cysteine; D-Alanine; Putrescine; L-Histidine; L-Proline; Phenylpyruvate; L-Threonine; D-Glutamate; D-Aspartate; 5-Aminopentanoate; 2,5-Dioxopentanoate; D-Ornithine; N-Acetyl-L-glutamate; LL-2,6-Diaminoheptanedioate; meso-2,6-Diaminoheptanedioate; UDP-N-acetylmuramoyl-L-alanyl-D-glutamate; D-Lysine; D-Serine; D-Proline; D-Arginine; D-Cysteine; D-Glutamine; D-Threonine; D-Methionine; D-Alanyl-D-alanine; 5-Amino-2-oxopentanoic acid; Hydroxyproline; 4-Methylthio-2-oxobutanoic acid; Bacitracin; Cadaverine; D-Lombricine; 5-Oxo-D-proline; D-Phenylalanine; N-Phospho-D-lombricine; 6-Amino-2-oxohexanoate; 2-Amino-4-oxopentanoic acid; cis-4-Hydroxy-D-proline; 1-Pyrroline-2-carboxylate; 5-Guanidino-2-oxopentanoate; 5-D-Glutamyl-D-glutamyl-peptide; (2R,4S)-2,4-Diaminopentanoate; O-D-Alanyl-poly(ribitol phosphate); 1-Pyrroline-4-hydroxy-2-carboxylate; D-Alanyl-alanyl-poly(glycerolphosphate); (2R,5S)-2,5-Diaminohexanoate; N-Acetyl-D-phenylalanine; 2-Amino-5-oxohexanoate; Linatine; 2-Oxo-4-hydroxy-5-aminovalerate; Pyrrole-2-carboxylate; D-Histidine; Staphylopine; (2S)-2-Amino-4-{[(1R)-1-carboxy-2-(1H-imidazol-4-yl)ethyl]amino}butanoate; N-Acetyl-D-glutamate

[Related pathways]
  Glycolysis / Gluconeogenesis; Citrate cycle (TCA cycle); Alanine, aspartate and glutamate metabolism; Glycine, serine and threonine metabolism; Cysteine and methionine metabolism; Lysine degradation; Arginine and proline metabolism; Histidine metabolism; Phenylalanine metabolism; Pyruvate metabolism
